Very long-chain acyl-CoA synthetase (RE60616p, CG30194-RD, UniProt Q7KVJ6)

Organism: Drosophila melanogaster

Reactions catalysed
Phytanic acid + Adenosine triphosphate + Coenzyme A => Phytanoyl-CoA + Adenosine diphosphate + Pyrophosphate